Organism: Rhodobacter sphaeroides 2.4.1
Source: GCF_000012905Cyc 28.1 (computationally predicted pathway/genome database)

Reaction steps:
1. phenylacetate + ATP + coenzyme A => phenylacetyl-CoA + AMP + diphosphate (EC 6.2.1.30)
   enzyme: putative anaerobic phenylacetate CoA ligase, encoded by RSP_2273
2. phenylacetyl-CoA + dioxygen + NADPH + H+ => 2-(1,2-epoxy-1,2-dihydrophenyl)acetyl-CoA + NADP+ + H2O (EC 1.14.13.149)
   no enzyme is linked to this step in the database
3. 2-(1,2-epoxy-1,2-dihydrophenyl)acetyl-CoA => 2-oxepin-2(3H)-ylideneacetyl-CoA (EC 5.3.3.18)
   enzyme: 1,2-epoxyphenylacetyl-CoA isomerase, encoded by RSP_1340; evidence: computational, PMID 15189570
4. 2-oxepin-2(3H)-ylideneacetyl-CoA + H2O => 3-oxo-5,6-didehydrosuberyl-CoA semialdehyde (EC 3.3.2.12)
   no enzyme is linked to this step in the database
5. 3-oxo-5,6-didehydrosuberyl-CoA semialdehyde + NADP+ + H2O => 3-oxo-5,6-didehydrosuberyl-CoA + NADPH + 2 H+ (EC 1.2.1.91)
   no enzyme is linked to this step in the database
6. 3-oxo-5,6-didehydrosuberyl-CoA + coenzyme A => (2E)-5-carboxy-2-pentenoyl-CoA + acetyl-CoA (EC 2.3.1.223)
   enzyme: 3-oxo-5,6-dehydrosuberyl-CoA thiolase, encoded by RSP_3536; evidence: computational, PMID 15189570
7. (2E)-5-carboxy-2-pentenoyl-CoA + H2O => (3S)-hydroxyadipyl-CoA (EC 4.2.1.17)
   enzyme: enoyl-CoA hydratase, encoded by fadB (RSP_3833), RSP_0155
   enzyme: Enoyl-CoA hydratase/isomerase, encoded by RSP_1340
   enzyme: 3-hydroxyacyl-CoA dehydrogenase; short chain enoyl-CoA hydratase, encoded by RSP_3535
   enzyme: Enoyl-CoA hydratase, encoded by crt (RSP_0913)
   enzyme: methylglutaconyl-CoA hydratase, encoded by RSP_2511
8. (3S)-hydroxyadipyl-CoA + NAD+ => H+ + 3-oxoadipoyl-CoA + NADH (EC 1.1.1.35)
   enzyme: 3-hydroxybutyryl-CoA dehydrogenase, encoded by RSP_3970
   enzyme: 3-hydroxyacyl-CoA dehydrogenase, encoded by hbdA (RSP_1687), RSP_2196
   enzyme: 3-hydroxyacyl-CoA dehydrogenase; short chain enoyl-CoA hydratase, encoded by RSP_3535
   enzyme: 3-hydroxyacyl-CoA dehydrogenase type II, encoded by RSP_3183
9. 3-oxoadipoyl-CoA + coenzyme A => succinyl-CoA + acetyl-CoA (EC 2.3.1.174)
   enzyme: 3-oxoadipyl-CoA thiolase, encoded by RSP_3536

Genes (12): RSP_2273, RSP_1340, RSP_3536, fadB, RSP_3535, crt, RSP_2511, RSP_0155, RSP_3970, hbdA, RSP_2196, RSP_3183

This is the pathway phenylacetate degradation I (aerobic)

Identifier: PWY0-321
Pathway class: Phenylacetate Degradation
Evidence: computational
